Regulon: Tp6g33370 targets
Species: Thellungiella parvula
Database: PlantRegMap
Method: promoter scan with the factor's binding motif, no further support

Genes with the motif in their promoter (114):
Tp1g06360, Tp1g11130, Tp1g13110, Tp1g16300, Tp1g17500, Tp1g19580, Tp1g20860, Tp1g20990, Tp1g26350, Tp1g27320, Tp1g27470, Tp1g32930, Tp1g33080, Tp1g34360, Tp1g36450, Tp2g06030, Tp2g06520, Tp2g07560, Tp2g09260, Tp2g15870, Tp2g18600, Tp2g18610, Tp2g22170, Tp2g23260, Tp2g23390,
Tp2g26670, Tp2g29340, Tp2g29380, Tp3g01070, Tp3g01940, Tp3g03170, Tp3g08990, Tp3g10360, Tp3g11340, Tp3g13060, Tp3g14260, Tp3g14950, Tp3g16660, Tp3g18560, Tp3g20760, Tp3g21760, Tp3g22990, Tp3g23430, Tp3g23440, Tp3g29760, Tp4g03060, Tp4g05920, Tp4g07340, Tp4g21140, Tp4g21820,
Tp4g24050, Tp4g28580, Tp4g29660, Tp5g00210, Tp5g00270, Tp5g01730, Tp5g02790, Tp5g03930, Tp5g05790, Tp5g09060, Tp5g09920, Tp5g10260, Tp5g10550, Tp5g15180, Tp5g25630, Tp5g27240, Tp5g28840, Tp5g29300, Tp5g32840, Tp5g34550, Tp5g35070, Tp6g04620, Tp6g05700, Tp6g05870, Tp6g06240,
Tp6g06950, Tp6g07330, Tp6g08590, Tp6g08980, Tp6g13280, Tp6g16390, Tp6g16580, Tp6g17050, Tp6g24770, Tp6g25390, Tp6g25480, Tp6g28900, Tp6g29510, Tp6g30860, Tp6g32030, Tp6g32040, Tp6g34140, Tp6g35690, Tp6g36730, Tp6g38960, Tp7g00140, Tp7g11130, Tp7g14760, Tp7g15810, Tp7g20130,
Tp7g21130, Tp7g23900, Tp7g27270, Tp7g27280, Tp7g28370, Tp7g28660, Tp7g29180, Tp7g29540, Tp7g29620, Tp7g29790, Tp7g31680, Tp7g31900, Tp7g33510, Tp7g34350
